Other types of O-glycan biosynthesis in Drosophila simulans
Subsystem of Path2Models BMID000000140272, a genome-scale metabolic model of Drosophila simulans. It holds 6 reactions and 7 genes.
The model assigns no subsystems; reactions are grouped by the KEGG pathway of their KEGG reaction, so a group may be only a fragment of its pathway. Arrows are two-way because the pipeline did not curate directions.

- CMP-N-acetyl-beta-neuraminate + MNXM7897 <-> MNXM13321 + CMP in the intracellular. CMP-N-acetylneuraminate:beta-D-galactosyl-(1->4)-N-acetyl-D-glucosaminyl-glycoprotein alpha-(2->3)-N-acetylneuraminyltransferase (EC 2.4.99.6), encoded by Dsim_GD24925.
- CMP-N-acetyl-beta-neuraminate + MNXM7897 <-> MNXM13330 + CMP in the intracellular. CMP-N-acetylneuraminate:beta-D-galactosyl-(1->4)-N-acetyl-beta-D-glucosamine alpha-(2->6)-N-acetylneuraminyltransferase (EC 2.4.99.1), encoded by Dsim_GD24925.
- UDP + MNXM9307 <-> UDP-D-glucose(2-) + Protein serine in the intracellular. MNXR61098_i (EC 2.4.1.-), encoded by Dsim_GD18424.
- GDP-beta-L-fucose(2-) + Protein serine <-> GDP(2-) + MNXM7901 in the intracellular. GDP-beta-L-fucose:polypeptide O-alpha-L-fucosyltransferase (EC 2.4.1.221), encoded by Dsim_GD11022 or Dsim_GD24636.
- UDP-D-glucose(2-) + MNXM7901 <-> MNXM13367 + UDP in the intracellular. MNXR61099_i (EC 2.4.1.-), encoded by Dsim_GD22608.
- Dolichyl phosphate D-mannose + Protein serine <-> MNXM7893 + Dolichyl phosphate in the intracellular. MNXR48822_i (EC 2.4.1.109), encoded by Dsim_GD12795 or Dsim_GD16529.